Gluconeogenesis in Tsuneonella suprasediminis

Class: Carbohydrate biosynthesis. Proteins placed by automatic annotation (unreviewed entries).

Member: pyruvate, water dikinase (EC 2.7.9.2). Genes: D6858_06410 (A0A419R100)
  pyruvate + ATP + H2O = phosphoenolpyruvate + AMP + phosphate + 2 H(+) [RHEA:11364]
Member: glucose-6-phosphate isomerase (EC 5.3.1.9). Genes: pgi (D6858_12660, A0A419QZE5)
  alpha-D-glucose 6-phosphate = beta-D-fructose 6-phosphate [RHEA:11816]
Member: triose-phosphate isomerase (EC 5.3.1.1). Genes: tpiA (D6858_11445, A0A419R102)
  D-glyceraldehyde 3-phosphate = dihydroxyacetone phosphate [RHEA:18585]
Member: phosphoenolpyruvate carboxykinase (ATP) (EC 4.1.1.49). Genes: pckA (D6858_13550, A0A419QZG7)
  oxaloacetate + ATP = phosphoenolpyruvate + ADP + CO2 [RHEA:18617]
